Pentose phosphate pathway in Gossypium hirsutum

Class: Carbohydrate degradation. Proteins placed by automatic annotation (unreviewed entries).

Sub-pathway: D-ribose 5-phosphate from D-ribulose 5-phosphate (non-oxidative stage)
Step 1 of 1: ribose-5-phosphate isomerase (EC 5.3.1.6). Genes: LOC107886437 (A0A1U8HIK7), LOC107888985 (A0A1U8HRU0), LOC107894773 (A0A1U8IB90), LOC107898141 (A0A1U8ILX8), LOC107902045 (A0A1U8J0A6), LOC107910027 (A0A1U8JSN5), LOC107916555 (A0A1U8KFW9), LOC107920983 (A0A1U8KZ22), LOC107926830 (A0A1U8LJ94), LOC107934514 (A0A1U8M6L0), LOC107946276 (A0A1U8NAJ8)
  aldehydo-D-ribose 5-phosphate = D-ribulose 5-phosphate [RHEA:14657]

Sub-pathway: D-glyceraldehyde 3-phosphate and beta-D-fructose 6-phosphate from D-ribose 5-phosphate and D-xylulose 5-phosphate (non-oxidative stage)
Step 2 of 3: transaldolase (EC 2.2.1.2). Genes: LOC107898983 (A0A1U8IPK8)
  D-sedoheptulose 7-phosphate + D-glyceraldehyde 3-phosphate = D-erythrose 4-phosphate + beta-D-fructose 6-phosphate [RHEA:17053]

Sub-pathway: D-ribulose 5-phosphate from D-glucose 6-phosphate (oxidative stage)
Step 1 of 3: glucose-6-phosphate dehydrogenase (NADP(+)) (EC 1.1.1.49); glucose-6-phosphate dehydrogenase [NAD(P)(+)] (EC 1.1.1.363). Genes: LOC107886719 (A0A1U8HJM7), LOC107888699 (A0A1U8HQV4), LOC107886427 (A0A1U8HRD5), LOC107892194 (A0A1U8I8X7), LOC107899693 (A0A1U8IYD7), LOC107909547 (A0A1U8JQS8), LOC107912598 (A0A1U8K1F5), LOC107922783 (A0A1U8L5N5), LOC107926532 (A0A1U8LHN1), LOC107926487 (A0A1U8LI37), LOC107927241 (A0A1U8LJX7), LOC107933096 (A0A1U8M1Q2)
  D-glucose 6-phosphate + NADP(+) = 6-phospho-D-glucono-1,5-lactone + NADPH + H(+) [RHEA:15841]
Step 2 of 3: 6-phosphogluconolactonase (EC 3.1.1.31). Genes: LOC107887395 (A0A1U8HM31), LOC107893687 (A0A1U8IEJ7), LOC107916982 (A0A1U8KLJ1), LOC107920452 (A0A1U8KT71), LOC107929572 (A0A1U8LSY9), LOC107936207 (A0A1U8MC24), LOC107947200 (A0A1U8NHH6)
  6-phospho-D-glucono-1,5-lactone + H2O = 6-phospho-D-gluconate + H(+) [RHEA:12556]
Step 3 of 3: phosphogluconate dehydrogenase (NADP(+)-dependent, decarboxylating) (EC 1.1.1.44). Genes: LOC107915537 (A0A1U8KCF3), LOC107947079 (A0A1U8NDL1), LOC107947100 (A0A1U8NDS2), LOC107950381 (A0A1U8NRN0), LOC107954838 (A0A1U8P4I7)
  6-phospho-D-gluconate + NADP(+) = D-ribulose 5-phosphate + CO2 + NADPH [RHEA:10116]

Not placed at a step:
Other members. Genes: D6N3G8, LOC107890651 (A0A1U8HXC0), LOC107943944 (A0A1U8N2I1)
